LPS lipid A biosynthesis in Sulfurimonas sediminis

Class: Bacterial outer membrane biogenesis. Proteins placed by automatic annotation (unreviewed entries).

Member: glucosamine-1-phosphate N-acetyltransferase (EC 2.3.1.157); UDP-N-acetylglucosamine diphosphorylase (EC 2.7.7.23). Genes: glmU (FJR45_05705, A0A7M1B439)
  alpha-D-glucosamine 1-phosphate + acetyl-CoA = N-acetyl-alpha-D-glucosamine 1-phosphate + CoA + H(+) [RHEA:13725]
  N-acetyl-alpha-D-glucosamine 1-phosphate + UTP + H(+) = UDP-N-acetyl-alpha-D-glucosamine + diphosphate [RHEA:13509]
Member: UDP-3-O-(3-hydroxymyristoyl)glucosamine N-acyltransferase (EC 2.3.1.191). Genes: lpxD (FJR45_06790, A0A7M1B1S0)
  a UDP-3-O-[(3R)-3-hydroxyacyl]-alpha-D-glucosamine + a (3R)-hydroxyacyl-[ACP] = a UDP-2-N,3-O-bis[(3R)-3-hydroxyacyl]-alpha-D-glucosamine + holo-[ACP] + H(+) [RHEA:53836]
